Organism: Oryza brachyantha
Source: MapMan bin assignment (PLAZA 5.0)

Carotenes (9):
LOC102702020, LOC102704363, LOC102713335, OB01G30310, OB02G16110, OB07G15070, OB11G23350, OB12G18080, OB12G26220

Xanthophylls (10):
- LOC102700091 (carotene epsilon-monooxygenase, chloroplastic)
- LOC102708144 (violaxanthin de-epoxidase, chloroplastic)
- LOC102714633 (protein NEOXANTHIN-DEFICIENT 1)
- OB01G11780
- OB02G14770
- OB02G44100
- OB03G11930
- OB04G21500
- OB04G29560
- OB10G23850

Apocarotenoids (5):
LOC102709247, LOC102709800, LOC102711096, LOC102719521, OB06G13820

MapMan bin: Secondary metabolism > terpenoids > carotenoid biosynthesis
Identifier: 9.1.6
Parent bin: Secondary metabolism > terpenoids
Child terms with annotated genes: Secondary metabolism > terpenoids > carotenoid biosynthesis > carotenes (9); Secondary metabolism > terpenoids > carotenoid biosynthesis > xanthophylls (10); Secondary metabolism > terpenoids > carotenoid biosynthesis > apocarotenoids (5)
